Pathway: One carbon pool by folate - Bacillus methanolicus
KEGG pathway bmet00670
Organism: Bacillus methanolicus (Prokaryotes > Bacteria > Bacilli > Bacillus)
Derived from the reference map by orthology, which does not show that the pathway is active here.
Class: Metabolism > Metabolism of cofactors and vitamins

C1-unit interconversion, prokaryotes (module M00140, complete in this genome):
1) Tetrahydrofolate <=> 5,10-Methylenetetrahydrofolate. 5,10-Methylenetetrahydrofolate + Glycine + H2O <=> Tetrahydrofolate + L-Serine (R00945, EC 2.1.2.1). Catalysed by glycine hydroxymethyltransferase: glyA (BMMGA3_16040).
2) 5,10-Methylenetetrahydrofolate <=> 5,10-Methenyltetrahydrofolate. 5,10-Methylenetetrahydrofolate + NADP+ <=> 5,10-Methenyltetrahydrofolate + NADPH (R01220, EC 1.5.1.5). Catalysed by methylenetetrahydrofolate dehydrogenase (NADP+) / methenyltetrahydrofolate cyclohydrolase: folD (BMMGA3_11410).
3) 5,10-Methenyltetrahydrofolate <=> 10-Formyltetrahydrofolate. 5,10-Methenyltetrahydrofolate + H2O <=> 10-Formyltetrahydrofolate + H+ (R01655, EC 3.5.4.9). Catalysed by methylenetetrahydrofolate dehydrogenase (NADP+) / methenyltetrahydrofolate cyclohydrolase: folD.
4) 10-Formyltetrahydrofolate <=> Tetrahydrofolate. Tetrahydrofolate + Formate + ATP <=> ADP + Orthophosphate + 10-Formyltetrahydrofolate (R00943, EC 6.3.4.3). Catalysed by formate--tetrahydrofolate ligase: fhs (BMMGA3_10305).

Further reactions:
* L-Cystathionine => L-Cysteine. L-Cystathionine + H2O <=> L-Cysteine + Ammonia + 2-Oxobutanoate (R01001, EC 4.4.1.1). Catalysed by cystathionine gamma-lyase: mdeA1 (BMMGA3_02500); cystathionine gamma-lyase / homocysteine desulfhydrase: mccB (BMMGA3_12170).
* L-Methionine => S-Adenosyl-L-methionine. Orthophosphate + Diphosphate + S-Adenosyl-L-methionine <=> ATP + L-Methionine + H2O (R00177, EC 2.5.1.6). Catalysed by S-adenosylmethionine synthetase: metK (BMMGA3_13565).
* 5-Methyltetrahydrofolate <=> Tetrahydrofolate. 5-Methyltetrahydrofolate + L-Homocysteine <=> Tetrahydrofolate + L-Methionine (R00946, EC 2.1.1.13). Catalysed by 5-methyltetrahydrofolate--homocysteine methyltransferase: BMMGA3_08615; methionine synthase / methylenetetrahydrofolate reductase (NADH): yitJ (BMMGA3_08610).
* Tetrahydrofolate <=> 5,10-Methylenetetrahydrofolate. [Protein]-S8-aminomethyldihydrolipoyllysine + Tetrahydrofolate <=> Dihydrolipoylprotein + 5,10-Methylenetetrahydrofolate + Ammonia (R04125, EC 2.1.2.10). Catalysed by glycine cleavage system T protein (aminomethyltransferase): gcvT (BMMGA3_11555).
* 5,10-Methylenetetrahydrofolate <=> Dihydrofolate. dUMP + 5,10-Methylenetetrahydrofolate <=> Dihydrofolate + dTMP (R02101, EC 2.1.1.45). Catalysed by thymidylate synthase: thyA (BMMGA3_10245).
* Dihydrofolate <=> Tetrahydrofolate. Tetrahydrofolate + NAD+ <=> Dihydrofolate + NADH + H+ (R00936, EC 1.5.1.3). Catalysed by dihydrofolate reductase: dfrA (BMMGA3_10240).
* Dihydrofolate <=> Tetrahydrofolate. Tetrahydrofolate + NADP+ <=> Dihydrofolate + NADPH + H+ (R00939, EC 1.5.1.3). Catalysed by dihydrofolate reductase: dfrA.
* 5,10-Methylenetetrahydrofolate => 5-Methyltetrahydrofolate. 5-Methyltetrahydrofolate + NAD+ <=> 5,10-Methylenetetrahydrofolate + NADH + H+ (R07168, EC 1.5.1.54). Catalysed by methylenetetrahydrofolate reductase (NADH): BMMGA3_15300; methionine synthase / methylenetetrahydrofolate reductase (NADH): yitJ.
* 5,10-Methenyltetrahydrofolate => Folinic acid. Folinic acid <=> 5,10-Methenyltetrahydrofolate + H2O (R02300, EC 2.1.2.10). Catalysed by glycine cleavage system T protein (aminomethyltransferase): gcvT.
* Folinic acid => 5,10-Methenyltetrahydrofolate. ATP + Folinic acid + H+ <=> ADP + Orthophosphate + 5,10-Methenyltetrahydrofolate (R02301, EC 6.3.3.2). Catalysed by 5-formyltetrahydrofolate cyclo-ligase: BMMGA3_11695.
* 5,10-Methenyltetrahydrofolate => Tetrahydrofolate. 5'-Phosphoribosylglycinamide + 5,10-Methenyltetrahydrofolate + H2O <=> 5'-Phosphoribosyl-N-formylglycinamide + Tetrahydrofolate (R04326, EC 2.1.2.2). Catalysed by phosphoribosylglycinamide formyltransferase 1: purN (BMMGA3_01680).
* 10-Formyltetrahydrofolate <=> Tetrahydrofolate. 10-Formyltetrahydrofolate + 5'-Phosphoribosylglycinamide <=> Tetrahydrofolate + 5'-Phosphoribosyl-N-formylglycinamide (R04325, EC 2.1.2.2). Catalysed by phosphoribosylglycinamide formyltransferase 1: purN.
* 10-Formyltetrahydrofolate <=> Tetrahydrofolate. 10-Formyltetrahydrofolate + 1-(5'-Phosphoribosyl)-5-amino-4-imidazolecarboxamide <=> Tetrahydrofolate + 1-(5'-Phosphoribosyl)-5-formamido-4-imidazolecarboxamide (R04560, EC 2.1.2.3). Catalysed by phosphoribosylaminoimidazolecarboxamide formyltransferase / IMP cyclohydrolase: purH (BMMGA3_01685).
* Folate => Tetrahydrofolate. Tetrahydrofolate + 2 NAD+ <=> Folate + 2 NADH + 2 H+ (R00937, EC 1.5.1.3). Catalysed by dihydrofolate reductase: dfrA.
* Folate => Tetrahydrofolate. Tetrahydrofolate + 2 NADP+ <=> Folate + 2 NADPH + 2 H+ (R00940, EC 1.5.1.3). Catalysed by dihydrofolate reductase: dfrA.
* Folate <=> Dihydrofolate. Dihydrofolate + NAD+ <=> Folate + NADH + H+ (R02235, EC 1.5.1.3). Catalysed by dihydrofolate reductase: dfrA.
* Folate <=> Dihydrofolate. Dihydrofolate + NADP+ <=> Folate + NADPH + H+ (R02236, EC 1.5.1.3). Catalysed by dihydrofolate reductase: dfrA.

Other genes on the map:
* gcvPA (BMMGA3_11550): putative glycine dehydrogenase [decarboxylating] subunit 1 [K00282; EC 1.4.4.2]
* gcvPB (BMMGA3_11545): putative glycine dehydrogenase [decarboxylating] subunit 2 [K00283; EC 1.4.4.2]
* pdhD (BMMGA3_05310): Dihydrolipoyl dehydrogenase [K00382; EC 1.8.1.4]
* bfmBC (BMMGA3_11330): Dihydrolipoyl dehydrogenase [K00382; EC 1.8.1.4]
* gcvH (BMMGA3_14395): Glycine cleavage system H protein [K02437]

Modules complete in this genome:
* Tetrahydrofolate biosynthesis, GTP => THF (M00126)
* C1-unit interconversion, prokaryotes (M00140)
* Glycine cleavage system (M00621)
